A KEGG organism pathway
Organism: Gavialis gangeticus (Gharial) (Eukaryotes > Animals > Reptiles > Crocodylia)
Derived from the reference map by orthology, which does not show that the pathway is active here.

Genes
HSPG2 (109293865): basement membrane-specific heparan sulfate proteoglycan core protein [K06255]
SLC10A1 (109299358): sodium/bile acid cotransporter [K14341]
EGFR (109291886): epidermal growth factor receptor [K04361; EC 2.7.10.1]
SCARB1 (109290500): scavenger receptor class [K13885]
CD81 (109299167): CD81 antigen [K06508]
CLDN16 (109287774): LOW QUALITY PROTEIN: claudin-16 [K06087]
CLDN11 (109287975): claudin-11 [K06087]
CLDN1 (109288105): claudin-1 [K06087]
109288229: claudin-15-like isoform X1 [K06087]
CLDN5 (109290452): claudin-5 [K06087]
CLDN12 (109291388): claudin-12 [K06087]
109293576: claudin-16-like [K06087]
109293873: claudin-16-like [K06087]
CLDN19 (109293874): claudin-19 [K06087]
CLDN18 (109294246): claudin-18 [K06087]
CLDN2 (109300667): claudin-2 [K06087]
109301019: claudin-22-like [K06087]
109301020: LOW QUALITY PROTEIN: claudin-22-like [K06087]
CLDN34 (109302294): claudin-34 [K06087]
CLDN14 (109302429): LOW QUALITY PROTEIN: claudin-14 [K06087]
CLDN10 (109302860): claudin-10 [K06087]
109303126: claudin-17-like [K06087]
109303127: claudin-8-like [K06087]
CLDN20 (109304647): claudin-20 [K06087]
109288796: occludin-like [K06088]
OCLN (109297288): occludin [K06088]
CD9 (109296556): CD9 antigen [K06460]
LAMP2 (109300360): lysosome-associated membrane glycoprotein 2 [K06528]
LAMP1 (109302540): lysosome-associated membrane glycoprotein 1 [K06528]
DPP4 (109301603): dipeptidyl peptidase 4 [K01278; EC 3.4.14.5]
PDCD6IP (109291811): programmed cell death 6-interacting protein isoform X1 [K12200]
IST1 (109289342): IST1 homolog [K19476]
CHMP1A (109289382): charged multivesicular body protein 1a [K12197]
CHMP1B (109300496): charged multivesicular body protein 1b [K12197]
CHMP4B (109294643): charged multivesicular body protein 4b isoform X1 [K12194]
CHMP7 (109288626): charged multivesicular body protein 7 [K15053]
VPS4A (109289364): vacuolar protein sorting-associated protein 4A [K12196]
VPS4B (109300880): vacuolar protein sorting-associated protein 4B [K12196]
109301414: tetraspanin-7-like isoform X1 [K06497]
EPCAM (109296758): epithelial cell adhesion molecule [K06737]
TGOLN2 (109286655): trans-Golgi network integral membrane protein 2 [K27870]
TSG101 (109299147): tumor susceptibility gene 101 protein [K12183]

This pathway is Virion - Hepatitis viruses - Gavialis gangeticus (Gharial).
KEGG pathway ggn03272
Class: Genetic Information Processing > Information processing in viruses
